A KEGG organism pathway
Organism: Staphylococcus carnosus subsp. carnosus (Prokaryotes > Bacteria > Bacilli > Staphylococcus)
Projected from a reference pathway through KEGG orthologs, so not all of it need apply to this organism.

Reactions:
- L-Methionine => S-Adenosyl-L-methionine. Orthophosphate + Diphosphate + S-Adenosyl-L-methionine <=> ATP + L-Methionine + H2O (R00177, EC 2.5.1.6). Catalysed by S-adenosylmethionine synthetase: metK (SCA_1389).
- cis-beta-D-Glucosyl-2-hydroxycinnamate => cis-2-Hydroxycinnamate. cis-beta-D-Glucosyl-2-hydroxycinnamate + H2O <=> cis-2-Hydroxycinnamate + D-Glucose (R04998, EC 3.2.1.21). Catalysed by beta-glucosidase: SCA_2342, SCA_2341.
- 3-Dehydroshikimate => 3,5-Dehydroshikimate. 3-Dehydroshikimate + NADP+ <=> 3,5-Dehydroshikimate + NADPH + H+ (R12885, EC 1.1.1.25). Catalysed by shikimate dehydrogenase: aroE (SCA_1218).

This pathway is Biosynthesis of various plant secondary metabolites - Staphylococcus carnosus subsp. carnosus.
KEGG pathway sca00999
Class: Metabolism > Biosynthesis of other secondary metabolites
